L-methionine biosynthesis via salvage pathway in Pseudomonas sihuiensis

Class: Amino-acid biosynthesis. Proteins placed by automatic annotation (unreviewed entries).

Sub-pathway: L-methionine from S-methyl-5-thio-alpha-D-ribose 1-phosphate
Step 1 of 6: S-methyl-5-thioribose-1-phosphate isomerase (EC 5.3.1.23). Genes: mtnA (SAMN05216363_0766, A0A1H2L9C3)
  5-(methylsulfanyl)-alpha-D-ribose 1-phosphate = 5-(methylsulfanyl)-D-ribulose 1-phosphate [RHEA:19989]
  5-deoxy-alpha-D-ribose 1-phosphate = 5-deoxy-D-ribulose 1-phosphate [RHEA:61296]
